One subsystem of Photobacterium_phosphoreum_S48_bc43_testmultiplegenomes (TheMEMOLab/SalmonMicrobialGenomeAtlas_SMGA), a genome-scale metabolic model of Photobacterium phosphoreum: 18 reactions and 27 genes.

1. aconitase (half-reaction A, Citrate hydro-lyase), EC 4.2.1.3
   Citrate <=> cis-Aconitate + H2O  (cytosol)
   Genes: Photobacterium_phosphoreum_S48_bc43__testmultiplegenomes.RAST.CDS.3121 or Photobacterium_phosphoreum_S48_bc43__testmultiplegenomes.RAST.CDS.3123 or Photobacterium_phosphoreum_S48_bc43__testmultiplegenomes.RAST.CDS.3124 or Photobacterium_phosphoreum_S48_bc43__testmultiplegenomes.RAST.CDS.3122

2. aconitase (half-reaction B, Isocitrate hydro-lyase), EC 4.2.1.3
   cis-Aconitate + H2O <=> Isocitrate  (cytosol)
   Genes: Photobacterium_phosphoreum_S48_bc43__testmultiplegenomes.RAST.CDS.3122 or Photobacterium_phosphoreum_S48_bc43__testmultiplegenomes.RAST.CDS.3121 or Photobacterium_phosphoreum_S48_bc43__testmultiplegenomes.RAST.CDS.3124 or Photobacterium_phosphoreum_S48_bc43__testmultiplegenomes.RAST.CDS.3123

3. Isocitrate lyase, EC 4.1.3.1
   Isocitrate => glyoxylate + Succinate  (cytosol)
   Genes: Photobacterium_phosphoreum_S48_bc43__testmultiplegenomes.RAST.CDS.850

4. succinate dehydrogenase, EC 1.3.5.1
   FAD + Succinate <=> FADH2 + Fumarate  (cytosol)
   Genes: Photobacterium_phosphoreum_S48_bc43__testmultiplegenomes.RAST.CDS.1205 or Photobacterium_phosphoreum_S48_bc43__testmultiplegenomes.RAST.CDS.1204 or Photobacterium_phosphoreum_S48_bc43__testmultiplegenomes.RAST.CDS.411 or Photobacterium_phosphoreum_S48_bc43__testmultiplegenomes.RAST.CDS.410

5. fumarate reductase
   Fumarate + Menaquinol 8 => Menaquinone 8 + Succinate  (cytosol)
   Genes: Photobacterium_phosphoreum_S48_bc43__testmultiplegenomes.RAST.CDS.411 and Photobacterium_phosphoreum_S48_bc43__testmultiplegenomes.RAST.CDS.1205 and Photobacterium_phosphoreum_S48_bc43__testmultiplegenomes.RAST.CDS.1204 and Photobacterium_phosphoreum_S48_bc43__testmultiplegenomes.RAST.CDS.410

6. succinate dehydrogenase (irreversible)
   Ubiquinone-8 + Succinate => Fumarate + Ubiquinol-8  (cytosol)
   Genes: Photobacterium_phosphoreum_S48_bc43__testmultiplegenomes.RAST.CDS.413 or (Photobacterium_phosphoreum_S48_bc43__testmultiplegenomes.RAST.CDS.411 and Photobacterium_phosphoreum_S48_bc43__testmultiplegenomes.RAST.CDS.410 and Photobacterium_phosphoreum_S48_bc43__testmultiplegenomes.RAST.CDS.1205 and Photobacterium_phosphoreum_S48_bc43__testmultiplegenomes.RAST.CDS.1204) or Photobacterium_phosphoreum_S48_bc43__testmultiplegenomes.RAST.CDS.1208 or (Photobacterium_phosphoreum_S48_bc43__testmultiplegenomes.RAST.CDS.1207 or Photobacterium_phosphoreum_S48_bc43__testmultiplegenomes.RAST.CDS.1206) or Photobacterium_phosphoreum_S48_bc43__testmultiplegenomes.RAST.CDS.412

7. fumarate reductase, EC 1.3.99.1
   2-Demethylmenaquinol 8 + Fumarate => 2-Demethylmenaquinone 8 + Succinate  (cytosol)
   Genes: Photobacterium_phosphoreum_S48_bc43__testmultiplegenomes.RAST.CDS.1204 and Photobacterium_phosphoreum_S48_bc43__testmultiplegenomes.RAST.CDS.1205 and Photobacterium_phosphoreum_S48_bc43__testmultiplegenomes.RAST.CDS.410 and Photobacterium_phosphoreum_S48_bc43__testmultiplegenomes.RAST.CDS.411

8. succinyl-CoA synthetase (ADP-forming), EC 6.2.1.5
   ATP + CoA + Succinate <=> ADP + phosphate + Succinyl-CoA  (cytosol)
   Genes: (Photobacterium_phosphoreum_S48_bc43__testmultiplegenomes.RAST.CDS.1212 or Photobacterium_phosphoreum_S48_bc43__testmultiplegenomes.RAST.CDS.1213) and Photobacterium_phosphoreum_S48_bc43__testmultiplegenomes.RAST.CDS.1211

9. succinyl-CoA:enzyme N6-(dihydrolipoyl)lysine S-succinyltransferase, irreversible
   dihydrolipoamide + Succinyl-CoA => S-Succinyldihydrolipoamide + CoA  (cytosol)
   Genes: Photobacterium_phosphoreum_S48_bc43__testmultiplegenomes.RAST.CDS.1210

10. 3-Carboxy-1-hydroxypropyl-ThPP:lipoamide
   3-Carboxy-1-hydroxypropyl-ThPP + lipoamide <=> S-Succinyldihydrolipoamide + Thiamine diphosphate  (cytosol)
   Genes: Photobacterium_phosphoreum_S48_bc43__testmultiplegenomes.RAST.CDS.1209

11. 2-oxoglutarate dehydrogenase
   2-Oxoglutarate + H+ + Thiamine diphosphate => 3-Carboxy-1-hydroxypropyl-ThPP + CO2  (cytosol)
   Genes: Photobacterium_phosphoreum_S48_bc43__testmultiplegenomes.RAST.CDS.1209

12. fumarate reductase
   Fumarate + Ubiquinol-8 => Ubiquinone-8 + Succinate  (cytosol)

13. Fumarase, EC 4.2.1.2
   Fumarate + H2O <=> L-malate  (cytosol)
   Genes: Photobacterium_phosphoreum_S48_bc43__testmultiplegenomes.RAST.CDS.4620 or Photobacterium_phosphoreum_S48_bc43__testmultiplegenomes.RAST.CDS.1424

14. Malate Dehydrogenase, EC 1.1.1.299, 1.1.1.37
   L-malate + NAD+ <=> H+ + NADH + Oxaloacetate  (cytosol)
   Genes: Photobacterium_phosphoreum_S48_bc43__testmultiplegenomes.RAST.CDS.499 or Photobacterium_phosphoreum_S48_bc43__testmultiplegenomes.RAST.CDS.500

15. Oxaloacetate synthase, reversible
   Citrate + CoA + H+ <=> Acetyl-CoA + H2O + Oxaloacetate  (cytosol)
   Genes: Photobacterium_phosphoreum_S48_bc43__testmultiplegenomes.RAST.CDS.1202

16. phosphoenolpyruvate carboxykinase, EC 4.1.1.49
   ATP + Oxaloacetate => ADP + CO2 + Phosphoenolpyruvate  (cytosol)
   Genes: Photobacterium_phosphoreum_S48_bc43__testmultiplegenomes.RAST.CDS.310

17. malic enzyme (NAD), EC 1.1.1.38, 1.1.1.39
   L-malate + NAD+ => CO2 + NADH + Pyruvate  (cytosol)
   Genes: Photobacterium_phosphoreum_S48_bc43__testmultiplegenomes.RAST.CDS.1771 or Photobacterium_phosphoreum_S48_bc43__testmultiplegenomes.RAST.CDS.3613

18. succinate dehyrdogenase
   FADH2 + Ubiquinone-8 <=> FAD + Ubiquinol-8  (cytosol)
   Genes: Photobacterium_phosphoreum_S48_bc43__testmultiplegenomes.RAST.CDS.1204 or Photobacterium_phosphoreum_S48_bc43__testmultiplegenomes.RAST.CDS.1205

Genes: Photobacterium_phosphoreum_S48_bc43__testmultiplegenomes.RAST.CDS.1209, Photobacterium_phosphoreum_S48_bc43__testmultiplegenomes.RAST.CDS.3121, Photobacterium_phosphoreum_S48_bc43__testmultiplegenomes.RAST.CDS.3123, Photobacterium_phosphoreum_S48_bc43__testmultiplegenomes.RAST.CDS.3124, Photobacterium_phosphoreum_S48_bc43__testmultiplegenomes.RAST.CDS.3122, Photobacterium_phosphoreum_S48_bc43__testmultiplegenomes.RAST.CDS.411, Photobacterium_phosphoreum_S48_bc43__testmultiplegenomes.RAST.CDS.1205, Photobacterium_phosphoreum_S48_bc43__testmultiplegenomes.RAST.CDS.1204, Photobacterium_phosphoreum_S48_bc43__testmultiplegenomes.RAST.CDS.410, Photobacterium_phosphoreum_S48_bc43__testmultiplegenomes.RAST.CDS.4620, Photobacterium_phosphoreum_S48_bc43__testmultiplegenomes.RAST.CDS.1424, Photobacterium_phosphoreum_S48_bc43__testmultiplegenomes.RAST.CDS.850, Photobacterium_phosphoreum_S48_bc43__testmultiplegenomes.RAST.CDS.499, Photobacterium_phosphoreum_S48_bc43__testmultiplegenomes.RAST.CDS.500, Photobacterium_phosphoreum_S48_bc43__testmultiplegenomes.RAST.CDS.1771, Photobacterium_phosphoreum_S48_bc43__testmultiplegenomes.RAST.CDS.3613, Photobacterium_phosphoreum_S48_bc43__testmultiplegenomes.RAST.CDS.1202, Photobacterium_phosphoreum_S48_bc43__testmultiplegenomes.RAST.CDS.310, Photobacterium_phosphoreum_S48_bc43__testmultiplegenomes.RAST.CDS.413, Photobacterium_phosphoreum_S48_bc43__testmultiplegenomes.RAST.CDS.1208, Photobacterium_phosphoreum_S48_bc43__testmultiplegenomes.RAST.CDS.1207, Photobacterium_phosphoreum_S48_bc43__testmultiplegenomes.RAST.CDS.1206, Photobacterium_phosphoreum_S48_bc43__testmultiplegenomes.RAST.CDS.412, Photobacterium_phosphoreum_S48_bc43__testmultiplegenomes.RAST.CDS.1212, Photobacterium_phosphoreum_S48_bc43__testmultiplegenomes.RAST.CDS.1213, Photobacterium_phosphoreum_S48_bc43__testmultiplegenomes.RAST.CDS.1211, Photobacterium_phosphoreum_S48_bc43__testmultiplegenomes.RAST.CDS.1210

Subsystem: Citric acid cycle